AGORA2 Paeniclostridium sordellii R32462: Ubiquinone and other terpenoid-quinone biosynthesis
Organism: Paeniclostridium sordellii R32462
15 reactions and 1 gene.
Reactions are grouped by the subsystem they have in other AGORA2 strains.

1. Chorismate pyruvate lyase, EC 4.1.3.40
   chorismate -> 4-hydroxybenzoate + Pyruvate  (cytoplasm)

2. Hydroxybenzoate octaprenyltransferase, EC 2.5.1.39
   4-hydroxybenzoate + all-trans-Octaprenyl diphosphate -> 3-Octaprenyl-4-hydroxybenzoate + Diphosphate  (cytoplasm)

3. Octaprenyl-hydroxybenzoate decarboxylase, EC 4.1.1.-
   3-Octaprenyl-4-hydroxybenzoate + H+ -> 2-Octaprenylphenol + CO2  (cytoplasm)

4. 2-Octaprenylphenol hydroxylase (anaerobic)
   2-Octaprenylphenol + 2 ATP + 3 H2O + NAD+ -> 2-Octaprenyl-6-hydroxyphenol + 2 ADP + 3 H+ + NADH + 2 phosphate  (cytoplasm)

5. 2-octaprenyl-6-hydroxyphenol methylase, EC 2.1.1.222, 2.1.1.64
   2-Octaprenyl-6-hydroxyphenol + S-Adenosyl-L-methionine -> 2-Octaprenyl-6-methoxyphenol + S-Adenosyl-L-homocysteine + H+  (cytoplasm)

6. 2-octaprenyl-6-methoxyphenol hydroxylase (anaerobic), EC 1.14.13.-
   2-Octaprenyl-6-methoxyphenol + 2 ATP + 3 H2O + NAD+ -> 2-Octaprenyl-6-methoxy-1,4-benzoquinol + 2 ADP + 3 H+ + NADH + 2 phosphate  (cytoplasm)

7. 2-Octaprenyl-6-methoxy-benzoquinol methylase, EC 2.1.1.201
   2-Octaprenyl-6-methoxy-1,4-benzoquinol + S-Adenosyl-L-methionine -> 2-Octaprenyl-3-methyl-6-methoxy- 1,4-benzoquinol + S-Adenosyl-L-homocysteine + H+  (cytoplasm)

8. 2-Octaprenyl-3-methyl-6-methoxy-1,4-benzoquinol hydroxylase (anaerobic), EC 1.14.13.-
   2-Octaprenyl-3-methyl-6-methoxy- 1,4-benzoquinol + 2 ATP + 3 H2O + NAD+ -> 2-Octaprenyl-3-methyl-5-hydroxy-6-methoxy-1,4-benzoquinol + 2 ADP + 3 H+ + NADH + 2 phosphate  (cytoplasm)

9. 3-Dimethylubiquinonol 3-methyltransferase, EC 2.1.1.64
   2-Octaprenyl-3-methyl-5-hydroxy-6-methoxy-1,4-benzoquinol + S-Adenosyl-L-methionine -> S-Adenosyl-L-homocysteine + H+ + Ubiquinol-8  (cytoplasm)

10. S-adenosylmethione:2-demthylmenaquinone methyltransferase (menaquinone 7), reversed, EC 2.1.1.163
   S-Adenosyl-L-homocysteine + H+ + Menaquinone 7 -> 2-Demethylmenaquinone 7 + S-Adenosyl-L-methionine  (cytoplasm)

11. 1,4-dihydroxy-2-naphthoate polyprenyltransferase, EC 2.5.1.74
   2-Demethylmenaquinone 7 + CO2 + NADH + Diphosphate -> 1,4-Dihydroxy-2-naphthoate + all-trans-Heptaprenyl diphosphate + NAD+  (cytoplasm)

12. 1,4-dihydroxy-2-naphthoate octaprenyltransferase, EC 2.5.1.74
   1,4-Dihydroxy-2-naphthoate + H+ + all-trans-Octaprenyl diphosphate -> 2-Demethylmenaquinol 8 + CO2 + Diphosphate  (cytoplasm)

13. S-adenosylmethione:2-demthylmenaquinole methyltransferase (menaquinone 8), EC 2.1.1.163
   2-Demethylmenaquinol 8 + S-Adenosyl-L-methionine -> S-Adenosyl-L-homocysteine + H+ + Menaquinol 8  (cytoplasm)

14. 2-heptaprenyl-1,4-naphthoquinone methyltransferase (EC 2.1.1.163), EC 2.1.1.-
   S-Adenosyl-L-methionine + Demethylphylloquinone <-> S-Adenosyl-L-homocysteine + H+ + phylloquinone  (cytoplasm)
   Genes: Paeniclostridium_sordellii_R32462__.RAST.CDS.2089

15. S-adenosylmethione:2-demthylmenaquinone methyltransferase (menaquinone 8)
   2-Demethylmenaquinone 8 + S-Adenosyl-L-methionine -> S-Adenosyl-L-homocysteine + H+ + Menaquinone 8  (cytoplasm)
   Genes: Paeniclostridium_sordellii_R32462__.RAST.CDS.2089